A KEGG organism pathway
Organism: Enterococcus saigonensis (Prokaryotes > Bacteria > Bacilli > Enterococcus)
Derived from the reference map by orthology, which does not show that the pathway is active here.

Reaction sequence 1 (genes listed for only part of it)
Step 1: D-Glucose 1-phosphate => UDP-glucose. UTP + D-Glucose 1-phosphate <=> Diphosphate + UDP-glucose (R00289, EC 2.7.7.9). Catalysed by UTP--glucose-1-phosphate uridylyltransferase: galU (EsVE80_08850).
Step 2: UDP-glucose => Amylose. Reaction R00292. No gene is listed for this step.
Step 3: From the substrate of step 1: D-Glucose 1-phosphate => ADP-glucose. ATP + D-Glucose 1-phosphate <=> Diphosphate + ADP-glucose (R00948, EC 2.7.7.27). Catalysed by glucose-1-phosphate adenylyltransferase: glgC_1 (EsVE80_15500), glgC_2 (EsVE80_15510).
Step 4: ADP-glucose => Amylose. ADP-glucose + Amylose <=> ADP + Amylose (R02421, EC 2.4.1.21). Catalysed by starch synthase: glgA (EsVE80_15490).
Step 5: Amylose <=> Starch (R02110, EC 2.4.1.18). Catalysed by 1,4-alpha-glucan branching enzyme: glgB (EsVE80_15520).

Reaction sequence 2
Step 1: Starch => D-Glucose 1-phosphate. Starch + Orthophosphate <=> Amylose + D-Glucose 1-phosphate (R02111, EC 2.4.1.1). Catalysed by glycogen phosphorylase: glgP (EsVE80_15480).
Step 2: D-Glucose 1-phosphate <=> D-Glucose 6-phosphate (R08639, EC 5.4.2.2). Catalysed by phosphoglucomutase: EsVE80_00250, pgm2 (EsVE80_09050).

Further reactions
* D-Glucose => D-Glucose 6-phosphate. ATP + D-Glucose <=> ADP + D-Glucose 6-phosphate (R00299, EC 2.7.1.2). Catalysed by glucokinase: glcK_1 (EsVE80_08170), glcK_2 (EsVE80_10470).
* beta-D-Glucose 1-phosphate <=> D-Glucose 6-phosphate (R11310, EC 5.4.2.6). Catalysed by beta-phosphoglucomutase: EsVE80_01820.
* D-Glucose 6-phosphate <=> D-Fructose 6-phosphate (R00771, EC 5.3.1.9). Catalysed by glucose-6-phosphate isomerase: pgi (EsVE80_16170).
* alpha,alpha'-Trehalose 6-phosphate => D-Glucose + D-Glucose 6-phosphate. H2O + alpha,alpha'-Trehalose 6-phosphate <=> D-Glucose + D-Glucose 6-phosphate (R00837, EC 3.2.1.122). Catalysed by maltose-6'-phosphate glucosidase: malH (EsVE80_03740).
* alpha,alpha-Trehalose => alpha,alpha'-Trehalose 6-phosphate. alpha,alpha-Trehalose + Protein N(pi)-phospho-L-histidine <=> alpha,alpha'-Trehalose 6-phosphate + Protein histidine (R02780, EC 2.7.1.201). Catalysed by sugar PTS system EIIA component: EsVE80_01300; trehalose PTS system EIIBC or EIIBCA component: EsVE80_01840.
* Cellobiose => D-Glucose. Cellobiose + H2O <=> 2 D-Glucose (R00306, EC 3.2.1.21). Catalysed by beta-glucosidase: EsVE80_00550, EsVE80_06400, EsVE80_14160.
* Cellobiose => 6-Phospho-beta-D-glucosyl-(1,4)-D-glucose. Protein N(pi)-phospho-L-histidine + Cellobiose <=> Protein histidine + 6-Phospho-beta-D-glucosyl-(1,4)-D-glucose (R11172, EC 2.7.1.205). Catalysed by cellobiose PTS system EIIA component: EsVE80_00610, EsVE80_02070, EsVE80_09380, EsVE80_14110, EsVE80_23370; cellobiose PTS system EIIB component: EsVE80_00590, EsVE80_02090, EsVE80_08610, EsVE80_09370, EsVE80_14120, EsVE80_23410; cellobiose PTS system EIIC component: EsVE80_00600, EsVE80_02080, EsVE80_09390, EsVE80_14150, pts29C (EsVE80_23400).
* 6-Phospho-beta-D-glucosyl-(1,4)-D-glucose => D-Glucose 6-phosphate + D-Glucose. 6-Phospho-beta-D-glucosyl-(1,4)-D-glucose + H2O <=> D-Glucose + D-Glucose 6-phosphate (R00839, EC 3.2.1.86). Catalysed by 6-phospho-beta-glucosidase: licH (EsVE80_09000); 6-phospho-beta-glucosidase: EsVE80_00030, EsVE80_00620, EsVE80_01710, EsVE80_02060, celA (EsVE80_06390), ascB (EsVE80_09010), EsVE80_09020, bgla (EsVE80_14130), arb (EsVE80_14430), EsVE80_p1-00530.
* Cellodextrin => Cellobiose + D-Glucose. Cellodextrin + (n-2) H2O <=> (n-2) D-Glucose + Cellobiose (R02887, EC 3.2.1.21). Catalysed by beta-glucosidase: EsVE80_00550, EsVE80_06400, EsVE80_14160.
* Starch <=> Dextrin + Maltose (R02112, EC 3.2.1.1, 3.2.1.133). Catalysed by alpha-amylase: amyL (EsVE80_13270); cyclomaltodextrinase / maltogenic alpha-amylase / neopullulanase: apu (EsVE80_15470), EsVE80_19600.
* Maltose => D-Glucose. Maltose + H2O <=> 2 D-Glucose (R00028, EC 3.2.1.20). Catalysed by alpha-glucosidase: EsVE80_19580.
* Maltose => D-Glucose + beta-D-Glucose 1-phosphate. Maltose + Orthophosphate <=> D-Glucose + beta-D-Glucose 1-phosphate (R01555, EC 2.4.1.8). Catalysed by maltose phosphorylase: EsVE80_04180.
* Maltose => Maltose 6'-phosphate. Protein N(pi)-phospho-L-histidine + Maltose <=> Protein histidine + Maltose 6'-phosphate (R04111, EC 2.7.1.208). Catalysed by alpha-glucoside PTS system EIICB component: malP (EsVE80_03750); sugar PTS system EIIA component: EsVE80_01300; maltose/glucose PTS system EIICB component: EsVE80_01320, EsVE80_20590; maltose PTS system EIICB or EIICBA component: ptsG (EsVE80_04190).
* Maltose 6'-phosphate => D-Glucose + D-Glucose 6-phosphate. H2O + Maltose 6'-phosphate <=> D-Glucose + D-Glucose 6-phosphate (R00838, EC 3.2.1.122). Catalysed by maltose-6'-phosphate glucosidase: malH.
* Maltose 6'-phosphate => Maltose. Maltose 6'-phosphate + H2O <=> Maltose + Orthophosphate (R10486, EC 3.1.3.90). Catalysed by maltose 6'-phosphate phosphatase: EsVE80_04200.
* Dextrin => D-Glucose. Dextrin + H2O <=> D-Glucose + Dextrin (R01791, EC 3.2.1.10). Catalysed by oligo-1,6-glucosidase: EsVE80_17290, EsVE80_17300.
* Cyclomaltodextrin => Maltodextrin. Cyclomaltodextrin + H2O <=> Maltodextrin (R03122, EC 3.2.1.54). Catalysed by cyclomaltodextrinase / maltogenic alpha-amylase / neopullulanase: apu, EsVE80_19600.
* Maltodextrin => Maltose. Maltodextrin + H2O <=> Maltose (R11262, EC 3.2.1.1, 3.2.1.133). Catalysed by alpha-amylase: amyL; cyclomaltodextrinase / maltogenic alpha-amylase / neopullulanase: apu, EsVE80_19600.
* Sucrose => D-Glucose + D-Fructose. Sucrose + H2O <=> D-Fructose + D-Glucose (R00801, EC 3.2.1.10, 3.2.1.20). Catalysed by oligo-1,6-glucosidase: EsVE80_17290, EsVE80_17300; alpha-glucosidase: EsVE80_19580.
* D-Fructose => D-Fructose 6-phosphate. ATP + D-Fructose <=> ADP + D-Fructose 6-phosphate (R00760, EC 2.7.1.4). Catalysed by fructokinase: cscK3 (EsVE80_02940), cscK2 (EsVE80_18340).
* Sucrose <=> D-Fructose + D-Glucose 1-phosphate. Sucrose + Orthophosphate <=> D-Fructose + D-Glucose 1-phosphate (R00803, EC 2.4.1.7). Catalysed by sucrose phosphorylase: gtfA (EsVE80_17280).
* Sucrose => Sucrose 6-phosphate. Sucrose + Protein N(pi)-phospho-L-histidine <=> Sucrose 6-phosphate + Protein histidine (R00811, EC 2.7.1.211). Catalysed by sucrose PTS system EIIBCA or EIIBC component: EsVE80_21140.
* Isomaltose => D-Glucose. Isomaltose + H2O <=> alpha-D-Glucose + D-Glucose (R01718, EC 3.2.1.10). Catalysed by oligo-1,6-glucosidase: EsVE80_17290, EsVE80_17300.
* beta-D-Glucoside => D-Glucose. beta-D-Glucoside + H2O <=> D-Glucose + ROH (R03527, EC 3.2.1.21). Catalysed by beta-glucosidase: EsVE80_00550, EsVE80_06400, EsVE80_14160.

Name of this pathway: Starch and sucrose metabolism - Enterococcus saigonensis
KEGG pathway esg00500
Class: Metabolism > Carbohydrate metabolism

Modules complete in this genome
* Glycogen biosynthesis, glucose-1P => glycogen/starch (M00854)
